RNA processing > pre-mRNA splicing > spliceosome-associated non-snRNP factor activities > splicing factor (PTB)
Asparagus officinalis, MapMan bin assignment (PLAZA 5.0)

Identifier: 16.2.6.7
Parent bin: RNA processing > pre-mRNA splicing > spliceosome-associated non-snRNP factor activities

Genes assigned to this bin (4):
evm.TU.AsparagusV1_03.2524.V1.1, evm.TU.AsparagusV1_03.1680.V1.1, evm.TU.AsparagusV1_07.3540.V1.1, evm.TU.AsparagusV1_04.2337.V1.1
